Organism: Danio rerio

Ligands in cell-cell communication lists:
- clcf1: listed by ConnectomeDB2025; inferred from the human pair; PMID 10966616, 11285233, 11834704
- fam3c (Protein FAM3C): listed by ConnectomeDB2025; inferred from the human pair; PMID 30692635
- m17: listed by ConnectomeDB2025; inferred from the human pair; PMID 16051226
- osm: listed by ConnectomeDB2025; inferred from the human pair; PMID 10854424, 10997905, 1536831, 1542794, 16051226

Receptor: lifra